AMP biosynthesis via salvage pathway in Pseudooctadecabacter jejudonensis

Class: Purine metabolism. Proteins placed by automatic annotation (unreviewed entries).

Sub-pathway: AMP from ADP
Step 1 of 1: adenylate kinase (EC 2.7.4.3). Genes: adk (PSJ8397_01166, A0A1Y5RYA2)
  AMP + ATP = 2 ADP [RHEA:12973]

Sub-pathway: AMP from adenine
Step 1 of 1: adenine phosphoribosyltransferase (EC 2.4.2.7). Genes: apt (PSJ8397_02533, A0A1Y5SUW3)
  AMP + diphosphate = 5-phospho-alpha-D-ribose 1-diphosphate + adenine [RHEA:16609]
